# Biosynthesis of various other secondary metabolites - Streptomyces cadmiisoli
KEGG pathway scad00997
Organism: Streptomyces cadmiisoli (Prokaryotes > Bacteria > Actinomycetota > Streptomyces)
Derived from the reference map by orthology, which does not show that the pathway is active here.
Class: Metabolism > Biosynthesis of other secondary metabolites

Paerucumarin biosynthesis, tyrosine => paerucumarin (module M01068, partly present)
1. L-Tyrosine => (2S)-3-(4-Hydroxyphenyl)-2-isocyanopropanoate. L-Tyrosine + D-Ribulose 5-phosphate <=> (2S)-3-(4-Hydroxyphenyl)-2-isocyanopropanoate + Hydroxyacetone + Formaldehyde + Orthophosphate + H2O (R12150, EC 4.1.99.24). Catalysed by L-tyrosine isonitrile synthase: DN051_13680, DN051_33290.
2. (2S)-3-(4-Hydroxyphenyl)-2-isocyanopropanoate => (2E)-3-(4-Hydroxyphenyl)-2-isocyanoprop-2-enoate. (2S)-3-(4-Hydroxyphenyl)-2-isocyanopropanoate + 2-Oxoglutarate + Oxygen <=> (2E)-3-(4-Hydroxyphenyl)-2-isocyanoprop-2-enoate + Succinate + CO2 + H2O (R12081, EC 1.14.20.9). Catalysed by L-tyrosine isonitrile desaturase/decarboxylase: DN051_33295.
3. (2E)-3-(4-Hydroxyphenyl)-2-isocyanoprop-2-enoate => Paerucumarin. Reaction R12884. No gene is listed for this step.

Further reactions
- Dimethylallyl diphosphate + Isopentenyl diphosphate <=> Diphosphate + Geranyl diphosphate (R01658, EC 2.5.1.1). Catalysed by geranylgeranyl diphosphate synthase, type I: DN051_08515, DN051_14135, DN051_36085.
- Geranyl diphosphate + Isopentenyl diphosphate <=> Diphosphate + trans,trans-Farnesyl diphosphate (R02003, EC 2.5.1.10). Catalysed by geranylgeranyl diphosphate synthase, type I: DN051_08515, DN051_14135, DN051_36085.
- trans,trans-Farnesyl diphosphate + Isopentenyl diphosphate <=> Diphosphate + Geranylgeranyl diphosphate (R02061, EC 2.5.1.29). Catalysed by geranylgeranyl diphosphate synthase, type I: DN051_08515, DN051_14135, DN051_36085.
